Organism: Rattus norvegicus (translated from human by orthology)

Regulation collected from pathway and interaction resources:
1. Signalling regulators without a cited paper, each acts on [this gene product]: A0A8J8XNH3 [PhosphoPoint]
2. Binding partners, no direction known: A0A8I5YBI0 [HPRD, SPIKE; PMID 1284286, 16189514]; A0A8I5ZU41 [HPRD, SPIKE; PMID 1284286, 16189514]; A0A8I6AIH1 [HPRD, SPIKE; PMID 1284286, 16189514]; Amy2a3 [HPRD, SPIKE; PMID 1284286, 16189514]; Anxa4 [HPRD, SPIKE; PMID 12324456, 16189514]; [this gene product] [HINT, HPRD; PMID 35273390, 1531535]

Target: Gp2
Identifier: A0A8I6G4W5